LPS lipid A biosynthesis in Cytobacillus depressus

Class: Bacterial outer membrane biogenesis. Proteins placed by automatic annotation (unreviewed entries).

Member: UDP-N-acetylglucosamine diphosphorylase (EC 2.7.7.23); glucosamine-1-phosphate N-acetyltransferase (EC 2.3.1.157). Genes: glmU (F7731_24045, A0A6L3UXM8)
  N-acetyl-alpha-D-glucosamine 1-phosphate + UTP + H(+) = UDP-N-acetyl-alpha-D-glucosamine + diphosphate [RHEA:13509]
  alpha-D-glucosamine 1-phosphate + acetyl-CoA = N-acetyl-alpha-D-glucosamine 1-phosphate + CoA + H(+) [RHEA:13725]
